Fatty acid degradation - Bythopirellula goksoeyrii
KEGG pathway bgok00071
Organism: Bythopirellula goksoeyrii (Prokaryotes > Bacteria > Planctomycetota > Bythopirellula)
Derived from the reference map by orthology, which does not show that the pathway is active here.
Class: Metabolism > Lipid metabolism

beta-Oxidation (module M00087, partly present):
1. Palmitoyl-CoA => trans-Hexadec-2-enoyl-CoA. Reaction R01279. No gene is listed for this step.
2. trans-Hexadec-2-enoyl-CoA <=> (S)-3-Hydroxyhexadecanoyl-CoA. (S)-3-Hydroxyhexadecanoyl-CoA <=> trans-Hexadec-2-enoyl-CoA + H2O (R04738, EC 4.2.1.17). Catalysed by 3-hydroxyacyl-CoA dehydrogenase / enoyl-CoA hydratase / 3-hydroxybutyryl-CoA epimerase / enoyl-CoA isomerase: fadB (Pr1d_52550).
3. (S)-3-Hydroxyhexadecanoyl-CoA <=> 3-Oxopalmitoyl-CoA. (S)-3-Hydroxyhexadecanoyl-CoA + NAD+ <=> 3-Oxopalmitoyl-CoA + NADH + H+ (R04737, EC 1.1.1.35). Catalysed by 3-hydroxyacyl-CoA dehydrogenase / enoyl-CoA hydratase / 3-hydroxybutyryl-CoA epimerase / enoyl-CoA isomerase: fadB.
4. 3-Oxopalmitoyl-CoA <=> Tetradecanoyl-CoA + Acetyl-CoA. Tetradecanoyl-CoA + Acetyl-CoA <=> CoA + 3-Oxopalmitoyl-CoA (R03991, EC 2.3.1.16). Catalysed by acetyl-CoA acyltransferase: fadA (Pr1d_52810).
5. Tetradecanoyl-CoA => trans-Tetradec-2-enoyl-CoA. Reaction R03990. No gene is listed for this step.
6. trans-Tetradec-2-enoyl-CoA <=> (S)-3-Hydroxytetradecanoyl-CoA. (S)-3-Hydroxytetradecanoyl-CoA <=> trans-Tetradec-2-enoyl-CoA + H2O (R04740, EC 4.2.1.17). Catalysed by 3-hydroxyacyl-CoA dehydrogenase / enoyl-CoA hydratase / 3-hydroxybutyryl-CoA epimerase / enoyl-CoA isomerase: fadB.
7. (S)-3-Hydroxytetradecanoyl-CoA <=> 3-Oxotetradecanoyl-CoA. (S)-3-Hydroxytetradecanoyl-CoA + NAD+ <=> 3-Oxotetradecanoyl-CoA + NADH (R04739, EC 1.1.1.35). Catalysed by 3-hydroxyacyl-CoA dehydrogenase / enoyl-CoA hydratase / 3-hydroxybutyryl-CoA epimerase / enoyl-CoA isomerase: fadB.
8. 3-Oxotetradecanoyl-CoA <=> Lauroyl-CoA + Acetyl-CoA. Lauroyl-CoA + Acetyl-CoA <=> CoA + 3-Oxotetradecanoyl-CoA (R03858, EC 2.3.1.16). Catalysed by acetyl-CoA acyltransferase: fadA.
9. Lauroyl-CoA => 2-trans-Dodecenoyl-CoA. Reaction R03857. No gene is listed for this step.
10. 2-trans-Dodecenoyl-CoA <=> (S)-3-Hydroxydodecanoyl-CoA. (S)-3-Hydroxydodecanoyl-CoA <=> 2-trans-Dodecenoyl-CoA + H2O (R04170, EC 4.2.1.17). Catalysed by 3-hydroxyacyl-CoA dehydrogenase / enoyl-CoA hydratase / 3-hydroxybutyryl-CoA epimerase / enoyl-CoA isomerase: fadB.
11. (S)-3-Hydroxydodecanoyl-CoA <=> 3-Oxododecanoyl-CoA. (S)-3-Hydroxydodecanoyl-CoA + NAD+ <=> 3-Oxododecanoyl-CoA + NADH + H+ (R04741, EC 1.1.1.35). Catalysed by 3-hydroxyacyl-CoA dehydrogenase / enoyl-CoA hydratase / 3-hydroxybutyryl-CoA epimerase / enoyl-CoA isomerase: fadB.
12. 3-Oxododecanoyl-CoA <=> Decanoyl-CoA + Acetyl-CoA. Decanoyl-CoA + Acetyl-CoA <=> CoA + 3-Oxododecanoyl-CoA (R04742, EC 2.3.1.16). Catalysed by acetyl-CoA acyltransferase: fadA.
13. Decanoyl-CoA => trans-Dec-2-enoyl-CoA. Reaction R04754. No gene is listed for this step.
14. trans-Dec-2-enoyl-CoA <=> (S)-Hydroxydecanoyl-CoA. (S)-Hydroxydecanoyl-CoA <=> trans-Dec-2-enoyl-CoA + H2O (R04744, EC 4.2.1.17). Catalysed by 3-hydroxyacyl-CoA dehydrogenase / enoyl-CoA hydratase / 3-hydroxybutyryl-CoA epimerase / enoyl-CoA isomerase: fadB.
15. (S)-Hydroxydecanoyl-CoA <=> 3-Oxodecanoyl-CoA. Reaction R04743. No gene is listed for this step.
16. 3-Oxodecanoyl-CoA <=> Octanoyl-CoA + Acetyl-CoA. Octanoyl-CoA + Acetyl-CoA <=> CoA + 3-Oxodecanoyl-CoA (R03778, EC 2.3.1.16). Catalysed by acetyl-CoA acyltransferase: fadA.
17. Octanoyl-CoA => trans-Oct-2-enoyl-CoA. Reaction R03777. No gene is listed for this step.
18. trans-Oct-2-enoyl-CoA <=> (S)-3-Hydroxyoctanoyl-CoA. (S)-3-Hydroxyoctanoyl-CoA <=> trans-Oct-2-enoyl-CoA + H2O (R04746, EC 4.2.1.17). Catalysed by 3-hydroxyacyl-CoA dehydrogenase / enoyl-CoA hydratase / 3-hydroxybutyryl-CoA epimerase / enoyl-CoA isomerase: fadB.
19. (S)-3-Hydroxyoctanoyl-CoA <=> 3-Oxooctanoyl-CoA. (S)-3-Hydroxyoctanoyl-CoA + NAD+ <=> 3-Oxooctanoyl-CoA + NADH + H+ (R04745, EC 1.1.1.35). Catalysed by 3-hydroxyacyl-CoA dehydrogenase / enoyl-CoA hydratase / 3-hydroxybutyryl-CoA epimerase / enoyl-CoA isomerase: fadB.
20. 3-Oxooctanoyl-CoA <=> Hexanoyl-CoA + Acetyl-CoA. Hexanoyl-CoA + Acetyl-CoA <=> CoA + 3-Oxooctanoyl-CoA (R04747, EC 2.3.1.16). Catalysed by acetyl-CoA acyltransferase: fadA.
21. Hexanoyl-CoA => trans-Hex-2-enoyl-CoA. Hexanoyl-CoA + FAD <=> trans-Hex-2-enoyl-CoA + FADH2 (R04751, EC 1.3.8.1). Catalysed by butyryl-CoA dehydrogenase: mmgC (Pr1d_22560).
22. trans-Hex-2-enoyl-CoA <=> (S)-Hydroxyhexanoyl-CoA. (S)-Hydroxyhexanoyl-CoA <=> trans-Hex-2-enoyl-CoA + H2O (R04749, EC 4.2.1.17). Catalysed by 3-hydroxyacyl-CoA dehydrogenase / enoyl-CoA hydratase / 3-hydroxybutyryl-CoA epimerase / enoyl-CoA isomerase: fadB.
23. (S)-Hydroxyhexanoyl-CoA <=> 3-Oxohexanoyl-CoA. (S)-Hydroxyhexanoyl-CoA + NAD+ <=> 3-Oxohexanoyl-CoA + NADH + H+ (R04748, EC 1.1.1.35). Catalysed by 3-hydroxyacyl-CoA dehydrogenase / enoyl-CoA hydratase / 3-hydroxybutyryl-CoA epimerase / enoyl-CoA isomerase: fadB.
24. 3-Oxohexanoyl-CoA <=> Butanoyl-CoA + Acetyl-CoA. Acetyl-CoA + Butanoyl-CoA <=> CoA + 3-Oxohexanoyl-CoA (R01177, EC 2.3.1.16, 2.3.1.9). Catalysed by acetyl-CoA C-acetyltransferase: bktB (Pr1d_10800); acetyl-CoA acyltransferase: fadA.
25. Butanoyl-CoA => Crotonoyl-CoA. Butanoyl-CoA + FAD <=> FADH2 + Crotonoyl-CoA (R01175, EC 1.3.8.1). Catalysed by butyryl-CoA dehydrogenase: mmgC.
26. Crotonoyl-CoA <=> (S)-3-Hydroxybutanoyl-CoA. (S)-3-Hydroxybutanoyl-CoA <=> Crotonoyl-CoA + H2O (R03026, EC 4.2.1.17). Catalysed by 3-hydroxyacyl-CoA dehydrogenase / enoyl-CoA hydratase / 3-hydroxybutyryl-CoA epimerase / enoyl-CoA isomerase: fadB.
27. (S)-3-Hydroxybutanoyl-CoA <=> Acetoacetyl-CoA. (S)-3-Hydroxybutanoyl-CoA + NAD+ <=> Acetoacetyl-CoA + NADH + H+ (R01975, EC 1.1.1.35). Catalysed by 3-hydroxyacyl-CoA dehydrogenase / enoyl-CoA hydratase / 3-hydroxybutyryl-CoA epimerase / enoyl-CoA isomerase: fadB.
28. Acetoacetyl-CoA <=> Acetyl-CoA. 2 Acetyl-CoA <=> CoA + Acetoacetyl-CoA (R00238, EC 2.3.1.16, 2.3.1.9). Catalysed by acetyl-CoA C-acetyltransferase: bktB; acetyl-CoA acyltransferase: fadA.

Further reactions:
  Hexadecanoic acid <=> Palmitoyl-CoA. ATP + Hexadecanoic acid + CoA <=> AMP + Palmitoyl-CoA + Diphosphate (R01280, EC 6.2.1.3). Catalysed by long-chain-fatty-acid---CoA ligase: Pr1d_11140, lcfB_2 (Pr1d_23850).
  (S)-3-Hydroxybutanoyl-CoA <=> (R)-3-Hydroxybutanoyl-CoA (R03276, EC 5.1.2.3). Catalysed by 3-hydroxyacyl-CoA dehydrogenase / enoyl-CoA hydratase / 3-hydroxybutyryl-CoA epimerase / enoyl-CoA isomerase: fadB.
  Acyl-carrier protein + Long-chain fatty acid <=> Long-chain acyl-[acyl-carrier protein]. ATP + Long-chain fatty acid + Acyl-carrier protein <=> AMP + Diphosphate + Long-chain acyl-[acyl-carrier protein] (R01406, EC 6.2.1.20). Catalysed by acyl-[acyl-carrier-protein]-phospholipid O-acyltransferase / long-chain-fatty-acid--[acyl-carrier-protein] ligase: aas (Pr1d_26250).
  cis,cis-3,6-Dodecadienoyl-CoA <=> trans,cis-Lauro-2,6-dienoyl-CoA (R04756, EC 5.3.3.8). Catalysed by 3-hydroxyacyl-CoA dehydrogenase / enoyl-CoA hydratase / 3-hydroxybutyryl-CoA epimerase / enoyl-CoA isomerase: fadB.
  Primary alcohol <=> Aldehyde. Primary alcohol + NAD+ <=> Aldehyde + NADH + H+ (R00623, EC 1.1.1.1). Catalysed by alcohol dehydrogenase: Pr1d_16480; alcohol dehydrogenase, propanol-preferring: adhT (Pr1d_29140).
  Aldehyde <=> Fatty acid. Aldehyde + NAD+ + H2O <=> Fatty acid + NADH + H+ (R00631, EC 1.2.1.3). Catalysed by aldehyde dehydrogenase (NAD+): betB (Pr1d_26660), aldA (Pr1d_07180).

Modules complete in this genome:
  beta-Oxidation, acyl-CoA synthesis (M00086)
